Organism: Bacillus tequilensis. Proteins placed by automatic annotation (unreviewed entries).

Member: N-acetylglucosaminyldiphosphoundecaprenol N-acetyl-beta-D-mannosaminyltransferase (EC 2.4.1.187). Genes: G4P54_18360 (A0A6H0WM07)
  UDP-N-acetyl-alpha-D-mannosamine + N-acetyl-alpha-D-glucosaminyl-di-trans,octa-cis-undecaprenyl diphosphate = N-acetyl-beta-D-mannosaminyl-(1->4)-N-acetyl-alpha-D-glucosaminyl di-trans,octa-cis-undecaprenyl diphosphate + UDP + H(+) [RHEA:16053]

Pathway: teichoic acid biosynthesis (cell wall biogenesis) in Bacillus tequilensis.
